Organism: Glycine max
Source: SoyCyc table of 20230103 (computationally predicted pathway/genome database)

Reaction steps:
1. 3-(glutathion-S-yl)-(3-methyl)butanol + H2O => S-(3-methylbutan-3-yl)-L-cysteinylglycine + L-glutamate (EC 3.4.19.13)
   enzyme: glutathione gamma-glutamate hydrolase, encoded by GGH, Glyma.18G021100, Glyma.11G235800, Glyma.11G236100, Glyma.07G126200, Glyma.01G005200
2. S-(3-methylbutan-3-yl)-L-cysteinylglycine + H2O => felinine + glycine (EC 3.4.13)
   no enzyme is linked to this step in the database
3. felinine => 3-methyl-3-sulfanylbutan-1-ol + 2-aminoprop-2-enoate
   no enzyme is linked to this step in the database
4. 2-aminoprop-2-enoate => 2-iminopropanoate (spontaneous)
5. 2-iminopropanoate + H2O => pyruvate + ammonium (EC 3.5.99.10; spontaneous)
   enzyme: 2-iminopropanoate deaminase, encoded by Glyma.02G291100, Glyma.08G316200, Glyma.14G023600, Glyma.18G096900

Genes (10): GGH, Glyma.18G021100, Glyma.11G235800, Glyma.11G236100, Glyma.07G126200, Glyma.01G005200, Glyma.02G291100, Glyma.08G316200, Glyma.14G023600, Glyma.18G096900

The pathway described above is: felinine and 3-methyl-3-sulfanylbutan-1-ol biosynthesis

Identifier: PWY-8001
Pathway class: Sulfur-Containing Secondary Compound Biosynthesis
Evidence in the reference record: computational

Summary (from the reference record of this pathway):
The domestic cat (Felis catus) performs scent marking by spraying urine onto a vertical surface. Cat urine contains a large amount of the unusual amino acid felinine, which is detectable only in small felids such as the domestic cat, the bobcat (Lynx rufus), and the lynx (Lynx lynx). Felinine is uncommon in other species, including the large felids [PMID 13093671, 8590373]. Felinine is formed from S-(3-methylbutan-3-yl)-L-cysteinylglycine by the action of cauxin, a carboxylesterase expressed only in the kidney that is secreted from the kidney-proximal straight tubular cells into the urine. Cauxin is excreted in a species-, sex-, and age-dependent manner, and its urine concentration is particularly high in male cats. The urine of normal male cats contains about 0.5–1.0 mg/ml of protein, of which cauxin comprises ~90% [PMID 17045831]. Felinine itself is odorless, but it decomposes into the volatile mercaptan 3-methyl-3-sulfanylbutan-1-ol, which has a strong characteristic sulfur odor (Miyazaki et al. 2006a). Several related compounds are also detected in cat urine, including 3-methyl-3-sulfanylbutyl formate and 3-methyl-3-(methylsulfanyl)butan-1-ol [PMID 13093671, 6380542, 17052611]. 3-methyl-3-sulfanylbutan-1-ol, which is also present in cat feces, is a major male sex recognition pheromone in cats [PMID 29637491]. 3-methyl-3-sulfanylbutan-1-ol has also been reported from several fruits. It is present in Sauvignon blanc wines and passion fruit juice [PMID 10898639]. A series of 3-methyl-2-sulfanylbutan-1-ol alkanoates, with various chain lengths, was reproted from peel extract of fruits of wild-growing Citrus trifoliata (hardy orange) [PMID 17488024].
